# Cell cycle organisation > organellar DNA replication > type-Ia DNA topoisomerase

Organism: Brassica oleracea
Source: MapMan bin assignment (PLAZA 5.0)

Genes assigned to this bin (2):
- BolC1t00764H
- BolC7t46304H

Identifier: 13.5.4
Parent bin: Cell cycle organisation > organellar DNA replication
